# Glycerophospholipid metabolism - Pectobacterium wasabiae
KEGG pathway pws00564
Organism: Pectobacterium wasabiae (Prokaryotes > Bacteria > Enterobacteria > Pectobacterium)
Projected from a reference pathway through KEGG orthologs, so not all of it need apply to this organism.
Class: Metabolism > Lipid metabolism

Phosphatidylethanolamine (PE) biosynthesis, PA => PS => PE (module M00093, complete in this genome):
Step 1: Phosphatidate => CDP-diacylglycerol. CTP + Phosphatidate <=> Diphosphate + CDP-diacylglycerol (R01799, EC 2.7.7.41). Catalysed by phosphatidate cytidylyltransferase: A7983_04880, cdsA (A7983_13940).
Step 2: CDP-diacylglycerol => Phosphatidylserine. CDP-diacylglycerol + L-Serine <=> CMP + Phosphatidylserine (R01800, EC 2.7.8.8). Catalysed by CDP-diacylglycerol---serine O-phosphatidyltransferase: pssA (A7983_13130).
Step 3: Phosphatidylserine => Phosphatidylethanolamine. Phosphatidylserine <=> Phosphatidylethanolamine + CO2 (R02055, EC 4.1.1.65). Catalysed by phosphatidylserine decarboxylase: A7983_04775.

Further reactions:
1,2-Diacyl-sn-glycerol => Phosphatidate. ATP + 1,2-Diacyl-sn-glycerol <=> ADP + Phosphatidate (R02240, EC 2.7.1.107). Catalysed by diacylglycerol kinase (ATP): A7983_11030.
Phosphatidylcholine => 1-Acyl-sn-glycero-3-phosphocholine. Phosphatidylcholine + H2O <=> 1-Acyl-sn-glycero-3-phosphocholine + Fatty acid (R01315, EC 3.1.1.4). Catalysed by phospholipase A1/A2: A7983_05900.
Phosphatidylcholine => 2-Acyl-sn-glycero-3-phosphocholine. Phosphatidylcholine + H2O <=> 2-Acyl-sn-glycero-3-phosphocholine + Fatty acid (R01316, EC 3.1.1.32). Catalysed by phospholipase A1/A2: A7983_05900.
sn-Glycero-3-phosphocholine => sn-Glycerol 3-phosphate + Choline. sn-Glycero-3-phosphocholine + H2O <=> Choline + sn-Glycerol 3-phosphate (R01030, EC 3.1.4.46). Catalysed by glycerophosphoryl diester phosphodiesterase: A7983_18300.
sn-Glycerol 3-phosphate <=> Glycerone phosphate. sn-Glycerol 3-phosphate + NAD+ <=> Glycerone phosphate + NADH + H+ (R00842, EC 1.1.1.94). Catalysed by glycerol-3-phosphate dehydrogenase (NAD(P)+): A7983_08750.
1-Acyl-sn-glycerol 3-phosphate => Phosphatidate. Phosphatidate + CoA <=> 1-Acyl-sn-glycerol 3-phosphate + Acyl-CoA (R02241, EC 2.3.1.51). Catalysed by 1-acyl-sn-glycerol-3-phosphate acyltransferase: A7983_09850.
sn-Glycerol 3-phosphate <=> Glycerone phosphate. sn-Glycerol 3-phosphate + NADP+ <=> Glycerone phosphate + NADPH + H+ (R00844, EC 1.1.1.94). Catalysed by glycerol-3-phosphate dehydrogenase (NAD(P)+): A7983_08750.
sn-Glycerol 3-phosphate <=> Glycerone phosphate. sn-Glycerol 3-phosphate + FAD <=> Glycerone phosphate + FADH2 (R00848, EC 1.1.5.3). Catalysed by glycerol-3-phosphate dehydrogenase: A7983_05780, A7983_05865; glycerol-3-phosphate dehydrogenase subunit B: A7983_05860; glycerol-3-phosphate dehydrogenase subunit C: A7983_05855.
sn-Glycerol 3-phosphate => 1-Acyl-sn-glycerol 3-phosphate. sn-Glycerol 3-phosphate + Acyl-CoA <=> 1-Acyl-sn-glycerol 3-phosphate + CoA (R00851, EC 2.3.1.15). Catalysed by glycerol-3-phosphate O-acyltransferase: A7983_11025.
sn-Glycerol 3-phosphate => 1-Acyl-sn-glycerol 3-phosphate. Acyl phosphate + sn-Glycerol 3-phosphate <=> 1-Acyl-sn-glycerol 3-phosphate + Orthophosphate (R12241, EC 2.3.1.275). Catalysed by acyl phosphate:glycerol-3-phosphate acyltransferase: A7983_02950.
Phosphatidylserine => 2-Acyl-sn-glycero-3-phosphoserine. Phosphatidylserine + H2O <=> 2-Acyl-sn-glycero-3-phosphoserine + Fatty acid (R04034, EC 3.1.1.32). Catalysed by phospholipase A1/A2: A7983_05900.
Phosphatidylethanolamine => 1-Acyl-sn-glycero-3-phosphoethanolamine. Phosphatidylethanolamine + H2O <=> 1-Acyl-sn-glycero-3-phosphoethanolamine + Fatty acid (R02053, EC 3.1.1.4). Catalysed by phospholipase A1/A2: A7983_05900.
sn-Glycero-3-phosphoethanolamine => Ethanolamine + sn-Glycerol 3-phosphate. sn-Glycero-3-phosphoethanolamine + H2O <=> Ethanolamine + sn-Glycerol 3-phosphate (R01470, EC 3.1.4.46). Catalysed by glycerophosphoryl diester phosphodiesterase: A7983_18300.
Phosphatidylethanolamine => 2-Acyl-sn-glycero-3-phosphoethanolamine. Phosphatidylethanolamine + H2O <=> 2-Acyl-sn-glycero-3-phosphoethanolamine + Fatty acid (R02054, EC 3.1.1.32). Catalysed by phospholipase A1/A2: A7983_05900.
2-Acyl-sn-glycero-3-phosphoethanolamine => Phosphatidylethanolamine. Acyl-[acyl-carrier protein] + 2-Acyl-sn-glycero-3-phosphoethanolamine <=> Acyl-carrier protein + Phosphatidylethanolamine (R04864, EC 2.3.1.40). Catalysed by acyl-[acyl-carrier-protein]-phospholipid O-acyltransferase / long-chain-fatty-acid--[acyl-carrier-protein] ligase: A7983_03175.
CDP-diacylglycerol => Phosphatidate. CDP-diacylglycerol + H2O <=> CMP + Phosphatidate (R01797, EC 3.6.1.26). Catalysed by CDP-diacylglycerol pyrophosphatase: A7983_22380.
CDP-diacylglycerol => Phosphatidylglycerophosphate. CDP-diacylglycerol + sn-Glycerol 3-phosphate <=> CMP + Phosphatidylglycerophosphate (R01801, EC 2.7.8.5). Catalysed by CDP-diacylglycerol---glycerol-3-phosphate 3-phosphatidyltransferase: A7983_00280.
Phosphatidylglycerophosphate => Phosphatidylglycerol. Phosphatidylglycerophosphate + H2O <=> Phosphatidylglycerol + Orthophosphate (R02029, EC 3.1.3.27). Catalysed by phosphatidylglycerophosphatase B: A7983_20625; phosphatidylglycerophosphatase C: A7983_02150.
Phosphatidylglycerol => Cardiolipin. 2 Phosphatidylglycerol <=> Cardiolipin + Glycerol (R07390, EC 2.7.8.-). Catalysed by cardiolipin synthase A/B: A7983_18815.

Other genes on the map:
A7983_05880: lysophospholipase [K01048; EC 3.1.1.5]

Modules complete in this genome:
Phosphatidylethanolamine (PE) biosynthesis, PA => PS => PE (M00093)
